L-phenylalanine biosynthesis in Janthinobacterium agaricidamnosum

Class: Amino-acid biosynthesis. Proteins placed by automatic annotation (unreviewed entries).

Sub-pathway: phenylpyruvate from prephenate
Step 1 of 1: prephenate dehydratase (EC 4.2.1.51); chorismate mutase (EC 5.4.99.5). Genes: pheA (D9M09_04915, A0A3G2E5E8)
  prephenate + H(+) = 3-phenylpyruvate + CO2 + H2O [RHEA:21648]
  chorismate = prephenate [RHEA:13897]
